Organism: Cynara cardunculus var. scolymus. Proteins placed by automatic annotation (unreviewed entries).

Member: nicotinate-nucleotide diphosphorylase (carboxylating) (EC 2.4.2.19). Genes: Ccrd_001656 (A0A103XSV1)
  nicotinate beta-D-ribonucleotide + CO2 + diphosphate = quinolinate + 5-phospho-alpha-D-ribose 1-diphosphate + 2 H(+) [RHEA:12733]

Pathway: nicotine biosynthesis (alkaloid biosynthesis) in Cynara cardunculus var. scolymus.
